# D-Amino acid metabolism - Acidithiobacillus ferruginosus
KEGG pathway afer00470
Organism: Acidithiobacillus ferruginosus (Prokaryotes > Bacteria > other Pseudomonadota > Acidithiobacillus)
Derived from the reference map by orthology, which does not show that the pathway is active here.
Only part of this genome's gene assignments is listed here.
Class: Metabolism > Metabolism of other amino acids

Reactions
L-Glutamate <=> D-Glutamate (R00260, EC 5.1.1.3). Catalysed by glutamate racemase: murI (HF292_012465).
LL-2,6-Diaminoheptanedioate <=> meso-2,6-Diaminoheptanedioate (R02735, EC 5.1.1.7). Catalysed by diaminopimelate epimerase: dapF (HF292_012085).
